# Sulfur relay system - Pseudomonas solani Sm006
KEGG pathway psoa04122
Organism: Pseudomonas solani Sm006 (Prokaryotes > Bacteria > other Gammaproteobacteria > Pseudomonas)
Genes are placed on KEGG's reference pathway by orthology. The organism may not use every step.
Class: Genetic Information Processing > Folding, sorting and degradation

Interactions and regulation (reference wiring, genes placed by orthology)
- Key: -> activation, -| inhibition, => induced expression, =| repressed expression, --- binding, -+- dissociation, ..> indirect effect, -/- lost interaction, ... state change.
- iscS -> sseA/rhdA/PSm6_54960 [TST]
- iscS -> tusA/PSm6_06150 [tusA]
- tusA/PSm6_06150 [tusA] -> PSm6_47690 [tusD]
- PSm6_47690 [tusD] -> tusC; PSm6_47660 [tusE]
- PSm6_47660 [tusE] -> mnmA (binding/association)
- moaD --- PSm6_11400 [moeB]/PSm6_01910 [moeZR]
- moaD -> moaE
- iscS -> PSm6_11400 [moeB]/PSm6_01910 [moeZR]
- PSm6_47670 [tusB] -> tusC
- iscS -> thiI

Genes
- mnmA (PSm6_47480): tRNA-specific 2-thiouridylase MnmA [K00566; EC 2.8.1.13]
- sseA (PSm6_02190): putative 3-mercaptopyruvate sulfurtransferase [K01011; EC 2.8.1.1, 2.8.1.2]
- rhdA (PSm6_14730): sulfurtransferase [K01011; EC 2.8.1.1, 2.8.1.2]
- PSm6_54960: sulfurtransferase [K01011; EC 2.8.1.1, 2.8.1.2]
- thiI (PSm6_16460): tRNA sulfurtransferase [K03151; EC 2.8.1.4]
- PSm6_24120: sulfur carrier protein [K03154]
- moaE (PSm6_09850): molybdopterin synthase catalytic subunit [K03635; EC 2.8.1.12]
- moaD (PSm6_09860): sulfur-carrier protein [K03636]
- moaC (PSm6_09870): cyclic pyranopterin monophosphate synthase accessory protein [K03637; EC 4.6.1.17]
- moaB2 (PSm6_38680): molybdenum cofactor biosynthesis protein B [K03638; EC 2.7.7.75]
- moaA (PSm6_39460): cyclic pyranopterin phosphate synthase [K03639; EC 4.1.99.22]
- moaA2 (PSm6_42880): GTP 3',8-cyclase 2 [K03639; EC 4.1.99.22]
- PSm6_06150: transcriptional regulator [K04085; EC 2.8.1.-]
- tusA (PSm6_60700): sulfurtransferase TusD [K04085; EC 2.8.1.-]
- iscS (PSm6_09350): cysteine desulfurase IscS [K04487; EC 2.8.1.7]
- PSm6_47690: sulfurtransferase TusD [K07235; EC 2.8.1.-]
- tusC (PSm6_47680): protein TusC [K07236]
- PSm6_47670: hypothetical protein [K07237]
- PSm6_47660: sulfurtransferase [K11179; EC 2.8.1.-]
- PSm6_11400: molybdopterin-synthase adenylyltransferase MoeB [K21029; EC 2.7.7.80]
- PSm6_01910: molybdopterin biosynthesis protein MoeB [K21147; EC 2.7.7.80, 2.7.7.-, 2.8.1.11, 2.8.1.-]
